Organism: Magnolia biondii
Source: MapMan bin assignment (PLAZA 5.0)

Genes assigned to this bin (2):
- MBI07_g09552_MAGBIO
- MBI01_g07180_MAGBIO

MapMan bin: Nutrient uptake > nitrogen assimilation > aspartate aminotransferase
Identifier: 25.1.6
Parent bin: Nutrient uptake > nitrogen assimilation
